Lanosterol biosynthesis in Erysiphe necator

Class: Terpene metabolism. Proteins placed by automatic annotation (unreviewed entries).

Sub-pathway: lanosterol from farnesyl diphosphate
Step 1 of 3: squalene synthase (EC 2.5.1.21). Genes: EV44_g1579 (A0A0B1P341)
  2 (2E,6E)-farnesyl diphosphate + NADH + H(+) = squalene + 2 diphosphate + NAD(+) [RHEA:32299]
  2 (2E,6E)-farnesyl diphosphate + NADPH + H(+) = squalene + 2 diphosphate + NADP(+) [RHEA:32295]
Step 2 of 3: squalene monooxygenase (EC 1.14.14.17). Genes: EV44_g0614 (A0A0B1PG00)
  squalene + reduced [NADPH--hemoprotein reductase] + O2 = (S)-2,3-epoxysqualene + oxidized [NADPH--hemoprotein reductase] + H2O + H(+) [RHEA:25282]
